EMBL GEMs Rhodococcus pyridinivorans SB3094: Inorganic Ion Transport and Metabolism
Organism: Rhodococcus pyridinivorans SB3094
26 reactions and 21 genes.
The model file names no subsystems; reactions are grouped by the subsystem or pathway that their identifiers have in BiGG, VMH, KEGG or MetaCyc, so a group may be only a fragment of its pathway.

- H+ [cytosol] + 2 Chloride [periplasm] => 2 Chloride [cytosol] + H+ [periplasm]. Chloride transport out via proton antiport (2:1) (periplasm), encoded by Y013_RS01065 [WP_024100632_1].
- Co2+ [cytosol] + H+ [periplasm] => H+ [cytosol] + Co2+ [periplasm]. Cobalt (Co+2) transport out via proton antiport (periplasm), encoded by WP_006552521.1 or Y013_RS10295 [WP_006552984_1].
- Enterochelin + UDPglucose => H+ + UDP + Enterobactin monoglycosylated in the cytosol. Glycosyl transferase, encoded by Y013_RS07865 [WP_051424838_1].
- UDPglucose + Enterobactin monoglycosylated => H+ + UDP + Salmochelin-S4 in the cytosol. Glycosyl transferase, encoded by Y013_RS07865 [WP_051424838_1].
- Reduced FMN + Isethionic acid + O2 => FMN + Glycolaldehyde + H+ + H2O + Sulfite in the cytosol. FMNH2-dependent monooxygenase (EC 1.14.14.5), encoded by Y013_RS13905 [WP_024101829_1] or Y013_RS16285 [WP_024102579_1] or Y013_RS17490 [WP_024102757_1] or Y013_RS22765 [WP_024103528_1].
- Reduced FMN + Methanesulfonate + O2 => Formaldehyde + FMN + H+ + H2O + Sulfite in the cytosol. FMNH2-dependent monooxygenase (methanesulfonate) (EC 1.14.14.5), encoded by Y013_RS13905 [WP_024101829_1] or Y013_RS16285 [WP_024102579_1] or Y013_RS17490 [WP_024102757_1] or Y013_RS22765 [WP_024103528_1].
- Ethanesulfonate + Reduced FMN + O2 => Acetaldehyde + FMN + H+ + H2O + Sulfite in the cytosol. FMNH2-dependent monooxygenase (ethanesulfonate), encoded by Y013_RS13905 [WP_024101829_1] or Y013_RS16285 [WP_024102579_1] or Y013_RS17490 [WP_024102757_1] or Y013_RS22765 [WP_024103528_1].
- Butanesulfonate + Reduced FMN + O2 => Butanal + FMN + H+ + H2O + Sulfite in the cytosol. FMNH2-dependent monooxygenase (butanesulfonate) (EC 1.14.14.5), encoded by Y013_RS13905 [WP_024101829_1] or Y013_RS16285 [WP_024102579_1] or Y013_RS17490 [WP_024102757_1].
- Reduced FMN + O2 + Sulfoacetate => FMN + Glyoxylate + H+ + H2O + Sulfite in the cytosol. FMNH2-dependent monooxygenase (sulfoacetate), encoded by Y013_RS13905 [WP_024101829_1] or Y013_RS16285 [WP_024102579_1] or Y013_RS17490 [WP_024102757_1].
- Enterochelin [periplasm] + H+ [periplasm] => H+ [cytosol] + Enterochelin [extracellular space]. Enterochelin transport (secretion periplasm), encoded by pstS [WP_006551794_1].
- ATP [cytosol] + H2O [cytosol] + Magnesium [periplasm] => ADP [cytosol] + H+ [cytosol] + Magnesium [cytosol] + Phosphate [cytosol]. Magnesium (Mg+2) ABC transporter (ubtake, periplasm) (EC 3.6.3.2), encoded by Y013_RS17395 [WP_024102748_1] or mgtE [WP_024102862_1].
- Mn2+ [cytosol] + H+ [periplasm] => H+ [cytosol] + Mn2+ [periplasm]. Manganese (Mn+2) transport out via proton antiport (periplasm), encoded by WP_006552521.1 or Y013_RS10295 [WP_006552984_1].
- Sodium [cytosol] + 2 H+ [periplasm] => 2 H+ [cytosol] + Sodium [periplasm]. Sodium proton antiporter (H:NA is 2) (periplasm), encoded by nhaA [WP_041803540_1] or WP_080678576.1.
- Sodium [cytosol] + H+ [periplasm] => H+ [cytosol] + Sodium [periplasm]. Sodium transport out via proton antiport (cytoplasm to periplasm), encoded by Y013_RS01080 [WP_024100634_1].
- Ammonium [periplasm] <=> Ammonium [cytosol]. Ammonia reversible transport (periplasm), spontaneous (no gene).
- O2 [periplasm] <=> O2 [cytosol]. O2 transport via diffusion (periplasm), spontaneous (no gene).
- H+ [periplasm] + Salmochelin-S4 [periplasm] => H+ [cytosol] + Salmochelin-S4 [extracellular space]. Salmochelin S4 transport secretion periplasm, no gene assigned.
- ATP [cytosol] + H2O [cytosol] + Fe2+ [periplasm] => ADP [cytosol] + Fe2+ [cytosol] + H+ [cytosol] + Phosphate [cytosol]. Iron (II) transport via ABC system (periplasm), encoded by obgE [WP_019289071_1] or era [WP_024101353_1] or WP_080678545.1.
- Fe2+ [cytosol] + H+ [periplasm] => H+ [cytosol] + Fe2+ [periplasm]. Iron (Fe+2) transport out via proton antiport (periplasm), encoded by WP_006552521.1.
- 4 Fe2+ + 4 H+ + O2 => 4 Fe3+ + 2 H2O in the periplasm. Ferroxidase (EC 1.16.3.1), encoded by Y013_RS07925 [WP_024101577_1].
- H+ [periplasm] + Potassium [periplasm] => H+ [cytosol] + Potassium [cytosol]. Potassium transport in via proton symport (periplasm), encoded by Y013_RS07135 [WP_006550264_1] or Y013_RS01870 [WP_006551354_1].
- Potassium [cytosol] + H+ [periplasm] => H+ [cytosol] + Potassium [periplasm]. Potassium transport out via proton antiport (periplasm), encoded by Y013_RS01080 [WP_024100634_1] or Y013_RS03495 [WP_024100965_1].
- Nickel [cytosol] + H+ [periplasm] => H+ [cytosol] + Nickel [periplasm]. Nickle (Ni+2) transport out via proton antiport (periplasm), encoded by WP_006552521.1 or Y013_RS10295 [WP_006552984_1].
- Nickel [periplasm] => Nickel [cytosol]. Nickel (+2) transport in via permease (no H+), no gene assigned.
- Zinc [cytosol] + H+ [periplasm] => H+ [cytosol] + Zinc [periplasm]. Zinc (Zn+2) transport out via proton antiport (periplasm), encoded by WP_006552521.1 or Y013_RS10295 [WP_006552984_1].
- Zinc [periplasm] => Zinc [cytosol]. Zinc transport in via permease (no H+), no gene assigned.